L-ascorbate biosynthesis in Haloechinothrix aidingensis

Class: Cofactor biosynthesis. Proteins placed by automatic annotation (unreviewed entries).

Other members. Genes: H0B56_00915 (A0A838A769)
